Target: Hecw1
Organism: Rattus norvegicus (translated from human by orthology)
Identifier: A0A8I6AG92

Regulation collected from pathway and interaction resources:
- A0A0G2JSI8 regulates transcription of Hecw1 [HTRIdb; PMID 20610535]
- A6HC66 regulates transcription of Hecw1 [HTRIdb, JASPAR, ReMap, DoRothEA confidence C; PMID 19828020]
- Foxp3 regulates transcription of Hecw1 [HTRIdb; PMID 20554955]
- Binding partners, no direction known: Ssr4 [HPRD, SPIKE; PMID 14684739, 16713569]; Usp7 [HPRD, SPIKE; PMID 16713569]